Organism: Tarenaya hassleriana
Source: MapMan bin assignment (PLAZA 5.0)

Genes assigned to this bin (3):
- THA.LOC104818230
- THA.LOC104822138
- THA.LOC104822963

MapMan bin: Carbohydrate metabolism > fermentation > acetic acid biosynthesis > aldehyde dehydrogenase (ALDH2B)
Identifier: 3.11.1.3
Parent bin: Carbohydrate metabolism > fermentation > acetic acid biosynthesis
